Phosphatidylinositol phosphate biosynthesis in Corynebacterium endometrii

Class: Phospholipid metabolism. Proteins placed by automatic annotation (unreviewed entries).

Member. Genes: pgsA1 (CENDO_06410, A0A4P7QFP4)
  a CDP-1,2-diacyl-sn-glycerol + 1D-myo-inositol 3-phosphate = a 1,2-diacyl-sn-glycero-3-phospho-(1D-myo-inositol-3-phosphate) + CMP + H(+) [RHEA:60504]
  1,2-di-(9Z-octadecenoyl)-sn-glycero-3-cytidine-5'-diphosphate + 1D-myo-inositol 3-phosphate = 1,2-di-(9Z-octadecenoyl)-sn-glycero-3-phospho-(1D-myo-inositol-3-phosphate) + CMP + H(+) [RHEA:61216]
